1,2-propanediol degradation in Paenibacillus donghaensis

Class: Polyol metabolism. Proteins placed by automatic annotation (unreviewed entries).

Member: phosphate propanoyltransferase (EC 2.3.1.222). Genes: B9T62_16190 (A0A2Z2K9K9), B9T62_20535 (A0A2Z2KI71)
  propanoyl-CoA + phosphate = propanoyl phosphate + CoA [RHEA:28046]
